Organism: Beta vulgaris
Source: MapMan bin assignment (PLAZA 5.0)

Component PAP1/TAC3 (1):
EL10Ac4g09786

Component PAP10/TrxZ (1):
EL10Ac2g02787

Component PAP11/MURE (1):
EL10Ac6g14928

Component FLN2 (1):
EL10Ac6g15017

Component PAP2/TAC2 (1):
EL10Ac5g10869

Component PAP3/TAC10 (1):
EL10As4g23464

Component PAP4/FSD3 (1):
EL10Ac7g16126

Component PAP5/TAC12 (1):
EL10Ac1g01827

Component PAP6/FLN1 (1):
EL10Ac8g20482

Component PAP7/TAC14 (1):
EL10Ac3g07109

Component PAP8/TAC6 (1):
EL10Ac1g01346

Component PAP9/FSD2 (1):
EL10Ac5g12583

MapMan bin: RNA biosynthesis > organelle machinery > RNA polymerase activities > plastid-encoded RNA polymerase (PEP) complex > essential co-factor components
Identifier: 15.6.1.2.2
Parent bin: RNA biosynthesis > organelle machinery > RNA polymerase activities > plastid-encoded RNA polymerase (PEP) complex
Child terms with annotated genes: RNA biosynthesis > organelle machinery > RNA polymerase activities > plastid-encoded RNA polymerase (PEP) complex > essential co-factor components > component PAP1/TAC3 (1); RNA biosynthesis > organelle machinery > RNA polymerase activities > plastid-encoded RNA polymerase (PEP) complex > essential co-factor components > component PAP10/TrxZ (1); RNA biosynthesis > organelle machinery > RNA polymerase activities > plastid-encoded RNA polymerase (PEP) complex > essential co-factor components > component PAP11/MURE (1); RNA biosynthesis > organelle machinery > RNA polymerase activities > plastid-encoded RNA polymerase (PEP) complex > essential co-factor components > component FLN2 (1); RNA biosynthesis > organelle machinery > RNA polymerase activities > plastid-encoded RNA polymerase (PEP) complex > essential co-factor components > component PAP2/TAC2 (1); RNA biosynthesis > organelle machinery > RNA polymerase activities > plastid-encoded RNA polymerase (PEP) complex > essential co-factor components > component PAP3/TAC10 (1); RNA biosynthesis > organelle machinery > RNA polymerase activities > plastid-encoded RNA polymerase (PEP) complex > essential co-factor components > component PAP4/FSD3 (1); RNA biosynthesis > organelle machinery > RNA polymerase activities > plastid-encoded RNA polymerase (PEP) complex > essential co-factor components > component PAP5/TAC12 (1); RNA biosynthesis > organelle machinery > RNA polymerase activities > plastid-encoded RNA polymerase (PEP) complex > essential co-factor components > component PAP6/FLN1 (1); RNA biosynthesis > organelle machinery > RNA polymerase activities > plastid-encoded RNA polymerase (PEP) complex > essential co-factor components > component PAP7/TAC14 (1); RNA biosynthesis > organelle machinery > RNA polymerase activities > plastid-encoded RNA polymerase (PEP) complex > essential co-factor components > component PAP8/TAC6 (1); RNA biosynthesis > organelle machinery > RNA polymerase activities > plastid-encoded RNA polymerase (PEP) complex > essential co-factor components > component PAP9/FSD2 (1)
